DNA replication in Duganella flavida

Class: Genetic information processing. Proteins placed by automatic annotation (unreviewed entries).

Member: ribonucleoside-diphosphate reductase (EC 1.17.4.1). Genes: GTP46_12145 (A0A6L8K9V0), GTP46_12150 (A0A6L8KAW0)
  a 2'-deoxyribonucleoside 5'-diphosphate + [thioredoxin]-disulfide + H2O = a ribonucleoside 5'-diphosphate + [thioredoxin]-dithiol [RHEA:23252]
